# Phytohormone action > gibberellin > biosynthesis > gibberellin 20-oxidase

Organism: Dioscorea dumetorum
Source: MapMan bin assignment (PLAZA 5.0)

Genes assigned to this bin (8):
- DDU879G0089
- DDU445G0128
- DDU102G0002
- DDU180G0003
- DDU252G0044
- DDU293G0007
- DDU707G0017
- DDU613G0122

Identifier: 11.6.1.5
Parent bin: Phytohormone action > gibberellin > biosynthesis
